L-leucine degradation in Penicilliopsis zonata CBS 506.65

Class: Amino-acid degradation. Proteins placed by automatic annotation (unreviewed entries).

Sub-pathway: (S)-3-hydroxy-3-methylglutaryl-CoA from 3-isovaleryl-CoA
Step 2 of 3: methylcrotonoyl-CoA carboxylase (EC 6.4.1.4). Genes: ASPZODRAFT_62143 (A0A1L9SMU4)
  3-methylbut-2-enoyl-CoA + hydrogencarbonate + ATP = 3-methyl-(2E)-glutaconyl-CoA + ADP + phosphate + H(+) [RHEA:13589]

Not placed at a step:
Member: propionyl-CoA carboxylase (EC 6.4.1.3). Genes: ASPZODRAFT_60853 (A0A1L9SNZ9)
  propanoyl-CoA + hydrogencarbonate + ATP = (S)-methylmalonyl-CoA + ADP + phosphate + H(+) [RHEA:23720]
  butanoyl-CoA + hydrogencarbonate + ATP = (2S)-ethylmalonyl-CoA + ADP + phosphate + H(+) [RHEA:59520]
